L-proline biosynthesis in Streptomyces aidingensis

Class: Amino-acid biosynthesis. Proteins placed by automatic annotation (unreviewed entries).

Sub-pathway: L-glutamate 5-semialdehyde from L-glutamate
Step 1 of 2: glutamate 5-kinase (EC 2.7.2.11). Genes: proB (SAMN05421773_101763, A0A1I1FJJ9)
  L-glutamate + ATP = L-glutamyl 5-phosphate + ADP [RHEA:14877]
Step 2 of 2: glutamate-5-semialdehyde dehydrogenase (EC 1.2.1.41). Genes: proA (SAMN05421773_101765, A0A1I1FJP3)
  L-glutamate 5-semialdehyde + phosphate + NADP(+) = L-glutamyl 5-phosphate + NADPH + H(+) [RHEA:19541]

Sub-pathway: L-proline from L-glutamate 5-semialdehyde
Step 1 of 1: pyrroline-5-carboxylate reductase (EC 1.5.1.2). Genes: proC (SAMN05421773_1195, A0A1I1TFY4)
  L-proline + NADP(+) = (S)-1-pyrroline-5-carboxylate + NADPH + 2 H(+) [RHEA:14109]
  L-proline + NAD(+) = (S)-1-pyrroline-5-carboxylate + NADH + 2 H(+) [RHEA:14105]

Not placed at a step:
Other members. Genes: SAMN05421773_101282 (A0A1I1EK02)
